Organism: Solanum tuberosum
Source: MapMan bin assignment (PLAZA 5.0)

Genes assigned to this bin (3):
- PGSC0003DMG400004276
- PGSC0003DMG400005271
- PGSC0003DMG401025557

MapMan bin: Cellular respiration > oxidative phosphorylation > NADH dehydrogenase complex > non-core modules > alpha subcomplex > component NDUFA6
Identifier: 2.4.1.4.1.5
Parent bin: Cellular respiration > oxidative phosphorylation > NADH dehydrogenase complex > non-core modules > alpha subcomplex
